Organism: Homo sapiens

Components:
ARHGEF7 (Rho guanine nucleotide exchange factor 7, UniProt Q14155)
C12orf57 (Protein C10, UniProt Q99622)
THAP7 (THAP domain-containing protein 7, UniProt Q9BT49)

hu.MAP: huMAP3_07520.1
Evidence: machine learning method evidence used in automatic assertion (ECO:0008004)

Complex: Predicted complex ARHGEF7-C12orf57-THAP7
Complex Portal accession: CPX-15187